Organism: Brenneria rubrifaciens. Proteins placed by automatic annotation (unreviewed entries).

Member: D-alanine--D-alanine ligase (EC 6.3.2.4). Genes: ddl (EH207_14155, A0A4P8QVJ7)
  2 D-alanine + ATP = D-alanyl-D-alanine + ADP + phosphate + H(+) [RHEA:11224]
Member: UDP-N-acetylmuramate dehydrogenase (EC 1.3.1.98). Genes: murB (EH207_16580, A0A4P8QWS9)
  UDP-N-acetyl-alpha-D-muramate + NADP(+) = UDP-N-acetyl-3-O-(1-carboxyvinyl)-alpha-D-glucosamine + NADPH + H(+) [RHEA:12248]
Member: glutamate racemase (EC 5.1.1.3). Genes: murI (EH207_16605, A0A4P8QWL1)
  L-glutamate = D-glutamate [RHEA:12813]
Member: UDP-N-acetylmuramoyl-L-alanine--D-glutamate ligase (EC 6.3.2.9). Genes: murD (EH207_14175, A0A4P8R1P2)
  UDP-N-acetyl-alpha-D-muramoyl-L-alanine + D-glutamate + ATP = UDP-N-acetyl-alpha-D-muramoyl-L-alanyl-D-glutamate + ADP + phosphate + H(+) [RHEA:16429]
Member: UDP-N-acetylglucosamine 1-carboxyvinyltransferase (EC 2.5.1.7). Genes: murA (EH207_01135, A0A4V1F9E4)
  phosphoenolpyruvate + UDP-N-acetyl-alpha-D-glucosamine = UDP-N-acetyl-3-O-(1-carboxyvinyl)-alpha-D-glucosamine + phosphate [RHEA:18681]
Member: UDP-N-acetylmuramate--L-alanine ligase (EC 6.3.2.8). Genes: murC (EH207_14160, A0A4P8QR17)
  UDP-N-acetyl-alpha-D-muramate + L-alanine + ATP = UDP-N-acetyl-alpha-D-muramoyl-L-alanine + ADP + phosphate + H(+) [RHEA:23372]
Member: UDP-N-acetylmuramoyl-L-alanyl-D-glutamate--2,6-diaminopimelate ligase (EC 6.3.2.13). Genes: murE (EH207_14190, A0A4P8QR18)
  UDP-N-acetyl-alpha-D-muramoyl-L-alanyl-D-glutamate + meso-2,6-diaminopimelate + ATP = UDP-N-acetyl-alpha-D-muramoyl-L-alanyl-gamma-D-glutamyl-meso-2,6-diaminopimelate + ADP + phosphate + H(+) [RHEA:23676]
Member: peptidoglycan glycosyltransferase (EC 2.4.99.28). Genes: rodA (EH207_05290, A0A4P8QM45), mtgA (EH207_01225, A0A4P8QQ24), EH207_13270 (A0A4P8QS29), EH207_00420 (A0A4P8QSQ8), ftsW (EH207_14170, A0A4V1FA22)
  [GlcNAc-(1->4)-Mur2Ac(oyl-L-Ala-gamma-D-Glu-L-Lys-D-Ala-D-Ala)](n)-di-trans,octa-cis-undecaprenyl diphosphate + beta-D-GlcNAc-(1->4)-Mur2Ac(oyl-L-Ala-gamma-D-Glu-L-Lys-D-Ala-D-Ala)-di-trans,octa-cis-undecaprenyl diphosphate = [GlcNAc-(1->4)-Mur2Ac(oyl-L-Ala-gamma-D-Glu-L-Lys-D-Ala-D-Ala)](n+1)-di-trans,octa-cis-undecaprenyl diphosphate + di-trans,octa-cis-undecaprenyl diphosphate + H(+) [RHEA:23708]
Member: UDP-N-acetylmuramoyl-tripeptide--D-alanyl-D-alanine ligase (EC 6.3.2.10). Genes: murF (EH207_14185, A0A4P8QSJ0)
  D-alanyl-D-alanine + UDP-N-acetyl-alpha-D-muramoyl-L-alanyl-gamma-D-glutamyl-meso-2,6-diaminopimelate + ATP = UDP-N-acetyl-alpha-D-muramoyl-L-alanyl-gamma-D-glutamyl-meso-2,6-diaminopimeloyl-D-alanyl-D-alanine + ADP + phosphate + H(+) [RHEA:28374]
Member: phospho-N-acetylmuramoyl-pentapeptide-transferase (EC 2.7.8.13). Genes: mraY (EH207_14180, A0A4P8QZ24)
  UDP-N-acetyl-alpha-D-muramoyl-L-alanyl-gamma-D-glutamyl-meso-2,6-diaminopimeloyl-D-alanyl-D-alanine + di-trans,octa-cis-undecaprenyl phosphate = di-trans,octa-cis-undecaprenyl diphospho-N-acetyl-alpha-D-muramoyl-L-alanyl-D-glutamyl-meso-2,6-diaminopimeloyl-D-alanyl-D-alanine + UMP [RHEA:28386]
Member: undecaprenyldiphospho-muramoylpentapeptide beta-N-acetylglucosaminyltransferase (EC 2.4.1.227). Genes: murG (EH207_14165, A0A4P8QR15)
  di-trans,octa-cis-undecaprenyl diphospho-N-acetyl-alpha-D-muramoyl-L-alanyl-D-glutamyl-meso-2,6-diaminopimeloyl-D-alanyl-D-alanine + UDP-N-acetyl-alpha-D-glucosamine = di-trans,octa-cis-undecaprenyl diphospho-[N-acetyl-alpha-D-glucosaminyl-(1->4)]-N-acetyl-alpha-D-muramoyl-L-alanyl-D-glutamyl-meso-2,6-diaminopimeloyl-D-alanyl-D-alanine + UDP + H(+) [RHEA:31227]
Other members. Genes: mrdA (EH207_05295, A0A4P8QM69), EH207_07470 (A0A4P8QMY3), EH207_10395 (A0A4P8QPB6), EH207_09950 (A0A4P8QPE5), EH207_02940 (A0A4P8QQ25), murJ (EH207_09825, A0A4P8QQQ0), ftsI (EH207_14195, A0A4P8QRB7), EH207_05280 (A0A4P8QV13), EH207_04285 (A0A4V1F9J7)

Pathway: peptidoglycan biosynthesis (cell wall biogenesis) in Brenneria rubrifaciens.
